Proline degradation in Adhaeretor mobilis HG15A2

Genome GCF_007741515.1 (Planctomycetota); 2 of 2 orthologous groups present.

- AdhE, Succinate-semialdehyde dehydrogenase (COG1012; EC 1.2.1.16): HG15A2_RS00520 (WP_145056788.1, 1251 aa), HG15A2_RS05155 (WP_145058488.1, 511 aa), HG15A2_RS08490 (WP_218932418.1, 466 aa), HG15A2_RS09260 (WP_315851221.1, 493 aa), HG15A2_RS18130 (WP_145062019.1, 473 aa), HG15A2_RS20075 (WP_145062664.1, 504 aa), HG15A2_RS23600 (WP_145063841.1, 476 aa)
- PutA, Proline dehydrogenase (COG0506; EC 1.5.5.2): HG15A2_RS00520 (WP_145056788.1, 1251 aa)
